RNA polymerase in Promethearchaeota archaeon bin132

Genome GCA_020343655.1 (Asgardarchaeota); 10 of 16 orthologous groups present.

- RpoA, DNA-directed RNA polymerase, alpha subunit/40 kD subunit (COG0202): JSV23_06110 (UCD00464.1, 277 aa)
- RpoB, DNA-directed RNA polymerase, beta subunit/140 kD subunit (COG0085): JSV23_03480 (UCD02539.1, 1124 aa)
- RpoC, DNA-directed RNA polymerase, beta' subunit/160 kD subunit (COG0086): JSV23_08340 (UCD00882.1, 991 aa), JSV23_08345 (UCD00883.1, 402 aa)
- RpoF, DNA-directed RNA polymerase, subunit F (COG1460): JSV23_08260 (UCD00866.1, 121 aa)
- RpoZ, DNA-directed RNA polymerase, subunit K/omega (COG1758): JSV23_10360 (UCD01268.1, 100 aa)
- RPB5, DNA-directed RNA polymerase, subunit H, RpoH/RPB5 (COG2012): JSV23_03475 (UCD02538.1, 79 aa)
- RPB7, DNA-directed RNA polymerase, subunit E'/Rpb7 (COG1095): JSV23_07285 (UCD00687.1, 200 aa)
- RPB9, DNA-directed RNA polymerase, subunit M/Transcription elongation factor TFIIS (COG1594): JSV23_00035 (UCD01456.1, 85 aa), JSV23_08395 (UCD00893.1, 111 aa), JSV23_08560 (UCD00924.1, 71 aa), JSV23_08815 (UCD00973.1, 107 aa)
- RPB11, DNA-directed RNA polymerase, subunit L/RPAC2 (COG1761): JSV23_08465 (UCD00907.1, 166 aa)
- RPC10, DNA-directed RNA polymerase, subunit RPC12/RpoP, contains C4-type Zn-finger (COG1996): JSV23_04460 (UCD02271.1, 49 aa)
Not found in this genome: RpoD (COG0568), RpoE (COG1595), RpoE (COG3343), RpoEps (COG5503), RpoN (COG1508), FliA (COG1191)
